Malonyl-CoA biosynthesis in Crenobacter caeni

Class: Lipid metabolism. Proteins placed by automatic annotation (unreviewed entries).

Sub-pathway: malonyl-CoA from acetyl-CoA
Step 1 of 1: biotin carboxylase (EC 6.3.4.14). Genes: accC (GZH52_16075, A0A6B2KWA0)
  N(6)-biotinyl-L-lysyl-[protein] + hydrogencarbonate + ATP = N(6)-carboxybiotinyl-L-lysyl-[protein] + ADP + phosphate + H(+) [RHEA:13501]
Step 1 of 1: acetyl-CoA carboxytransferase (EC 2.1.3.15). Genes: accA (GZH52_09780, A0A6B2KSF0), accD (GZH52_09920, A0A6B2KSL7)
  N(6)-carboxybiotinyl-L-lysyl-[protein] + acetyl-CoA = N(6)-biotinyl-L-lysyl-[protein] + malonyl-CoA [RHEA:54728]
